# IL-17 signaling pathway - Mandrillus leucophaeus (drill)
KEGG pathway mleu04657
Organism: Mandrillus leucophaeus (drill) (Eukaryotes > Animals > Mammals > Primates)
Derived from the reference map by orthology, which does not show that the pathway is active here.
Class: Organismal Systems > Immune system

The interleukin 17 (IL-17) family, a subset of cytokines consisting of IL-17A-F, plays crucial roles in both acute and chronic inflammatory responses. IL-17A, the hallmark cytokine of the newly defined T helper 17 (TH17) cell subset, has important roles in protecting the host against extracellular pathogens, but also promotes inflammatory pathology in autoimmune disease, whereas IL-17F is mainly involved in mucosal host defense mechanisms. IL-17E (IL-25) is an amplifier of Th2 immune responses. IL-17C has biological functions similar to those of IL-17A. The functions of IL-17B and IL-17D remain largely elusive. The IL-17 family signals via their correspondent receptors and activates downstream pathways that include NF-kappaB, MAPKs and C/EBPs to induce the expression of antimicrobial peptides, cytokines and chemokines. The receptor proximal adaptor Act1 (an NF-kappaB activator 1) is considered as the master mediator in IL-17A signaling. It is likely that Act1 is a common signal adaptor also shared by other members mediated signalings in this family.

## Interactions and regulation (reference wiring, genes placed by orthology)
* Key: -> activation, -| inhibition, => induced expression, =| repressed expression, --- binding, -+- dissociation, ..> indirect effect, -/- lost interaction, ... state change.
* IL25 -> the complex of IL17RA + IL17RB
* the complex of IL17RA + IL17RB -> TRADD; the complex of TRAF6 + TRAF3IP2
* TRADD -> 105544509 [FADD]/105544531 [FADD]
* 105544509 [FADD]/105544531 [FADD] -> CASP3/CASP8/105552669 [CASP3]
* the complex of TRAF6 + TRAF3IP2 -> NFKB1/RELA; FOS group (FOS, FOSB, JUN, FOSL1) (indirect effect)
* FOS group => IL4; IL5; IL13; CCL17; CCL11
* NFKB1/RELA => IL4; IL5; IL13; CCL17; CCL11
* TRAF3IP2 -> IL17A; IL17RA
* IL17A -> the complex of IL17RA + 105552804 [IL17RC]
* the complex of IL17RA + 105552804 [IL17RC] -> MAPK3/MAPK1; GSK3B (indirect effect)
* the complex of IL17RA + 105552804 [IL17RC] --- TRAF3IP2
* TRAF3IP2 -> the complex of TRAF5 + TRAF2
* TRAF3IP2 -> TRAF6 (ubiquitination)
* TRAF6 -> the complex of MAP3K7 + TAB3 + TAB2
* TRAF6 -> MAPK11 group (MAPK11, MAPK12, MAPK14, MAPK13, MAPK9, MAPK8, MAPK10, MAPK3, MAPK1, MAPK4, MAPK6, MAPK7, 105536351 [MAPK15]) (indirect effect)
* the complex of MAP3K7 + TAB3 + TAB2 -> the complex of IKBKB + CHUK + IKBKG (phosphorylation)
* the complex of IKBKB + CHUK + IKBKG phosphorylates NFKBIA
* MAPK11 group -> FOS group
* FOS group => CXCL5/CXCL6/105531146 [CXCL5_6]; CXCL8; CXCL10; CCL2; CCL7; CCL20; IL6; TNF; PTGS2; CSF3; CSF2; 105550688 [DEFB4]; 105549364 [MUC5]; S100A8; S100A9; LCN2; MMP1; MMP3; MMP9; MMP13
* the complex of TRAF5 + TRAF2 -> ELAVL1
* the complex of TRAF5 + TRAF2 -| SRSF1/105535221 [SRSF1]
* TRAF3 -| the complex of IL17RA + 105552804 [IL17RC]
* the complex of TNFAIP3 + ANAPC5 -| TRAF6
* the complex of TNFAIP3 + ANAPC5 --- the complex of IL17RA + 105552804 [IL17RC]
* TBK1 -| TRAF3IP2 (phosphorylation)
* NFKB1/RELA => CXCL5/CXCL6/105531146 [CXCL5_6]; CXCL8; CXCL10; CCL2; CCL7; CCL20; IL6; TNF; PTGS2; CSF3; CSF2; 105550688 [DEFB4]; 105549364 [MUC5]; S100A8; S100A9; LCN2; MMP1; MMP3; MMP9; MMP13
* NFKB1/RELA -+- NFKBIA
* IL17F -> the complex of IL17RA + 105552804 [IL17RC]
* TRAF4 -| TRAF3IP2
* IKBKE -> TRAF3IP2 (phosphorylation)
* USP25 -| TRAF6; the complex of TRAF5 + TRAF2
* IL17C -> the complex of IL17RA + 105552803 [IL17RE]
* the complex of IL17RA + 105552803 [IL17RE] -> the complex of TRAF6 + TRAF3IP2
* the complex of TRAF6 + TRAF3IP2 -> NFKB1/RELA; FOS group (indirect effect)
* FOS group => IL1B; IFNG
* NFKB1/RELA => IL1B; IFNG
* IL17B -> IL17RB
* IL17RB -> the complex of TRAF6 + TRAF3IP2
* the complex of TRAF6 + TRAF3IP2 -> NFKB1/RELA; FOS group (indirect effect)

## Genes
* MMP1 (105542743): interstitial collagenase isoform X1 [K01388; EC 3.4.24.7]
* MMP3 (105542745): stromelysin-1 [K01394; EC 3.4.24.17]
* MMP9 (105542292): matrix metalloproteinase-9 [K01403; EC 3.4.24.35]
* 105552669: caspase 3 [K02187; EC 3.4.22.56]
* CASP3 (105553959): caspase-3 [K02187; EC 3.4.22.56]
* 105544509: FAS-associated death domain protein [K02373]
* 105544531: FAS-associated death domain protein [K02373]
* NFKB1 (105548314): nuclear factor NF-kappa-B p105 subunit isoform X1 [K02580]
* GSK3B (105544615): glycogen synthase kinase-3 beta isoform X1 [K03083; EC 2.7.11.26]
* TNF (105554159): tumor necrosis factor [K03156]
* TRADD (105551442): tumor necrosis factor receptor type 1-associated DEATH domain protein [K03171]
* TRAF2 (105543266): TNF receptor-associated factor 2 [K03173; EC 2.3.2.27]
* TRAF3 (105547858): TNF receptor-associated factor 3 isoform X1 [K03174]
* TRAF6 (105534673): TNF receptor-associated factor 6 [K03175; EC 2.3.2.27]
* ANAPC5 (105527936): anaphase-promoting complex subunit 5 isoform X1 [K03352]
* HSP90AB1 (105544357): heat shock protein HSP 90-beta isoform X1 [K04079]
* HSP90AA1 (105547864): heat shock protein HSP 90-alpha [K04079]
* MAPK3 (105541405): mitogen-activated protein kinase 3 isoform X1 [K04371; EC 2.7.11.24]
* MAPK1 (105544764): mitogen-activated protein kinase 1 [K04371; EC 2.7.11.24]
* FOS (105540805): proto-oncogene c-Fos isoform X1 [K04379]
* CASP8 (105535422): caspase-8 isoform X1 [K04398; EC 3.4.22.61]
* TAB2 (105528775): TGF-beta-activated kinase 1 and MAP3K7-binding protein 2 [K04404]
* MAP3K7 (105542756): mitogen-activated protein kinase kinase kinase 7 isoform X1 [K04427; EC 2.7.11.25]
* MAPK9 (105537274): mitogen-activated protein kinase 9 isoform X1 [K04440; EC 2.7.11.24]
* MAPK8 (105547365): mitogen-activated protein kinase 8 [K04440; EC 2.7.11.24]
* MAPK10 (105554734): mitogen-activated protein kinase 10 isoform X1 [K04440; EC 2.7.11.24]
* MAPK11 (105543603): mitogen-activated protein kinase 11 [K04441; EC 2.7.11.24]
* MAPK12 (105543619): mitogen-activated protein kinase 12 [K04441; EC 2.7.11.24]
* MAPK14 (105544221): mitogen-activated protein kinase 14 isoform X1 [K04441; EC 2.7.11.24]
* MAPK13 (105544400): mitogen-activated protein kinase 13 [K04441; EC 2.7.11.24]
* JUN (105534921): transcription factor AP-1 [K04448]
* MAPK7 (105552550): mitogen-activated protein kinase 7 isoform X1 [K04464; EC 2.7.11.24]
* CHUK (105537745): inhibitor of nuclear factor kappa-B kinase subunit alpha [K04467; EC 2.7.11.10]
* FOSL1 (105528461): fos-like antigen 1 [K04502]
* IL1B (105530451): interleukin-1 beta isoform X1 [K04519]
* IFNG (105537103): interferon gamma [K04687]
* NFKBIA (105550156): NF-kappa-B inhibitor alpha isoform X1 [K04734]
* RELA (105528449): transcription factor p65 isoform X1 [K04735]
* IL17RA (105542937): interleukin-17 receptor A [K05164]
* IL17RB (105543976): interleukin 17 receptor B [K05165]
* 105552804: interleukin 17 receptor C [K05166]
* 105552803: interleukin 17 receptor E [K05168]
* IL6 (105534984): interleukin-6 isoform X1 [K05405]
* TBK1 (105534224): serine/threonine-protein kinase TBK1 [K05410; EC 2.7.11.10]
* CSF3 (105553051): granulocyte colony-stimulating factor isoform X1 [K05423]
* CSF2 (105531357): granulocyte-macrophage colony-stimulating factor [K05427]
* IL5 (105531349): interleukin-5 [K05428]
* IL4 (105531344): interleukin-4 isoform X1 [K05430]
* IL13 (105531346): interleukin 13 [K05435]
* IL17A (105540619): interleukin 17A [K05489]
* IL17B (105543445): interleukin 17B [K05490]
* IL17C (105533378): interleukin 17C [K05491]
* IL17D (105537062): interleukin 17D [K05492]
* IL25 (105547193): interleukin 17E [K05493]
* IL17F (105540618): interleukin 17F [K05494]
* CXCL5 (105531127): C-X-C motif chemokine 5/6 [K05506]
* CXCL6 (105531134): C-X-C motif chemokine 5/6 [K05506]
* 105531146: C-X-C motif chemokine 5/6 [K05506]
* CCL7 (105530864): C-C motif chemokine 7 [K05509]
* MAPK4 (105531172): mitogen-activated protein kinase 4 isoform X1 [K06855; EC 2.7.11.24]
* MAPK6 (105543998): mitogen-activated protein kinase 6 [K06855; EC 2.7.11.24]
* IKBKB (105554929): inhibitor of nuclear factor kappa-B kinase subunit beta [K07209; EC 2.7.11.10]
* IKBKG (105534277): LOW QUALITY PROTEIN: NF-kappa-B essential modulator [K07210]
* IKBKE (105554628): inhibitor of nuclear factor kappa-B kinase subunit epsilon [K07211; EC 2.7.11.10]
* MMP13 (105542747): matrix metalloproteinase-13 (collagenase 3) [K07994; EC 3.4.24.-]
* FOSB (105535856): protein fosB isoform X1 [K09029]
* HSP90B1 (105536204): endoplasmin [K09487]
* TRAF4 (105552020): TNF receptor-associated factor 4 [K09848]
* TRAF5 (105536404): TNF receptor-associated factor 5 [K09849]
* CXCL8 (105531135): interleukin-8 isoform X1 [K10030]
* USP25 (105543107): ubiquitin carboxyl-terminal hydrolase 25 [K11849; EC 3.4.19.12]
* TNFAIP3 (105538539): tumor necrosis factor alpha-induced protein 3 isoform X1 [K11859; EC 3.4.19.12]
* PTGS2 (105553184): prostaglandin G/H synthase 2 [K11987; EC 1.14.99.1]
* CXCL10 (105529115): C-X-C motif chemokine 10 [K12671]
* TAB3 (105532514): TAK1-binding protein 3 [K12793]
* 105535221: serine/arginine-rich splicing factor 1 [K12890]
* SRSF1 (105539098): serine/arginine-rich splicing factor 1 [K12890]
* ELAVL1 (105541125): ELAV-like protein 1 [K13088]
* 105549364: mucin-5 [K13908]
* CCL2 (105530865): C-C motif chemokine 2 [K14624]
* CCL20 (105543165): C-C motif chemokine 20 [K14625]
* CCL11 (105530863): C-C motif chemokine 11 [K16597]
* 105536351: mitogen-activated protein kinase 15 [K19603; EC 2.7.11.24]
* CCL17 (105533396): C-C motif chemokine 17 [K21083]
* 105550688: beta-defensin 4 [K21100]
* TRAF3IP2 (105532447): adaptor protein CIKS [K21124]
* S100A8 (105530582): protein S100-A8 [K21127]
* S100A9 (105530578): protein S100-A9 [K21128]
* LCN2 (105545179): lipocalin 2 [K21129]
